Thiamine diphosphate biosynthesis in Symbiodinium microadriaticum

Class: Cofactor biosynthesis. Proteins placed by automatic annotation (unreviewed entries).

Sub-pathway: 4-methyl-5-(2-phosphoethyl)-thiazole from 5-(2-hydroxyethyl)-4-methylthiazole
Step 1 of 1: hydroxyethylthiazole kinase (EC 2.7.1.50). Genes: thiM (AK812_SmicGene17092, A0A1Q9DYJ9)
  5-(2-hydroxyethyl)-4-methylthiazole + ATP = 4-methyl-5-(2-phosphooxyethyl)-thiazole + ADP + H(+) [RHEA:24212]

Not placed at a step:
Member. Genes: prmt9 (AK812_SmicGene14111, A0A1Q9E6G3)
  N(6)-(pyridoxal phosphate)-L-lysyl-[4-amino-5-hydroxymethyl-2-methylpyrimidine phosphate synthase] + L-histidyl-[4-amino-5-hydroxymethyl-2-methylpyrimidine phosphate synthase] + 2 Fe(3+) + 4 H2O = L-lysyl-[4-amino-5-hydroxymethyl-2-methylpyrimidine phosphate synthase] + (2S)-2-amino-5-hydroxy-4-oxopentanoyl-[4-amino-5-hydroxymethyl-2-methylpyrimidine phosphate synthase] + 4-amino-2-methyl-5-(phosphooxymethyl)pyrimidine + 3-oxopropanoate + 2 Fe(2+) + 2 H(+) [RHEA:65756]
